L-leucine biosynthesis in Natronobacterium lacisalsi AJ5

Class: Amino-acid biosynthesis. Proteins placed by automatic annotation (unreviewed entries).

Sub-pathway: L-leucine from 3-methyl-2-oxobutanoate
Step 2 of 4: 3-isopropylmalate dehydratase (EC 4.2.1.33). Genes: C445_17464 (M0L9L1), leuC (C445_17469, M0LB31)
  (2R,3S)-3-isopropylmalate = (2S)-2-isopropylmalate [RHEA:32287]
Step 4 of 4: branched-chain-amino-acid transaminase (EC 2.6.1.42). Genes: ilvE (C445_17756, M0L7R4)
  L-leucine + 2-oxoglutarate = 4-methyl-2-oxopentanoate + L-glutamate [RHEA:18321]
  L-valine + 2-oxoglutarate = 3-methyl-2-oxobutanoate + L-glutamate [RHEA:24813]
  L-isoleucine + 2-oxoglutarate = (S)-3-methyl-2-oxopentanoate + L-glutamate [RHEA:24801]
